Epigenetic regulation by WDR5-containing histone modifying complexes

Organism: Plasmodium falciparum
Source: Reactome R-PFA-9917777

Inferred computationally, by protein orthology, from the curated human pathway; names of forms and residue numbers follow that pathway's proteins.

Part of: Epigenetic regulation of gene expression
Sub-pathways:
- Formation of WDR5-containing histone-modifying complexes

PMID: 22158900, 34440566, 24368734, 17500065, 19556245, 31128216, 29385767, 23508102, 27257261, 25998713, 18840606, 24081332, 23470558, 19703992

Members (sub-pathways included) (2): PF3D7_0703200, PF3D7_0826300